Organism: Aspergillus parasiticus. Proteins placed by automatic annotation (unreviewed entries).

Sub-pathway: D-glyceraldehyde 3-phosphate and acetaldehyde from 2-deoxy-alpha-D-ribose 1-phosphate
Step 2 of 2: deoxyribose-phosphate aldolase (EC 4.1.2.4). Genes: BDV34DRAFT_214992 (A0A5N6DFU1), BDV34DRAFT_184380 (A0A5N6E3W4)
  2-deoxy-D-ribose 5-phosphate = D-glyceraldehyde 3-phosphate + acetaldehyde [RHEA:12821]

Pathway: 2-deoxy-D-ribose 1-phosphate degradation (carbohydrate degradation) in Aspergillus parasiticus.
